FoF1-type ATP synthase in Orientia tsutsugamushi Ikeda

Genome GCF_000010205.1 (Alphaproteobacteria); 8 of 12 orthologous groups present.

- AtpA, FoF1-type ATP synthase, alpha subunit (COG0056; EC 7.1.2.2): OTT_RS04705 (WP_012461551.1, 512 aa)
  ATP + H2O + 4 H(+)(in) = ADP + phosphate + 5 H(+)(out)
- AtpD, FoF1-type ATP synthase, beta subunit (COG0055; EC 7.1.2.2): OTT_RS02850 (WP_012461239.1, 478 aa)
  ATP + H2O + 4 H(+)(in) = ADP + phosphate + 5 H(+)(out)
- AtpG, FoF1-type ATP synthase, gamma subunit (COG0224; EC 7.1.2.2): OTT_RS04710 (WP_012461552.1, 296 aa)
  ATP + H2O + 4 H(+)(in) = ADP + phosphate + 5 H(+)(out)
- AtpH, FoF1-type ATP synthase, delta subunit (COG0712; EC 7.1.2.2): OTT_RS04700 (WP_012461550.1, 181 aa)
  ATP + H2O + 4 H(+)(in) = ADP + phosphate + 5 H(+)(out)
- AtpC, FoF1-type ATP synthase, epsilon subunit (COG0355; EC 7.1.2.2): OTT_RS02845 (WP_012461238.1, 134 aa)
  ATP + H2O + 4 H(+)(in) = ADP + phosphate + 5 H(+)(out)
- AtpB, FoF1-type ATP synthase, membrane subunit a (COG0356; EC 7.1.2.2): OTT_RS01845 (WP_012461070.1, 242 aa)
  ATP + H2O + 4 H(+)(in) = ADP + phosphate + 5 H(+)(out)
- AtpF, FoF1-type ATP synthase, membrane subunit b or b' (COG0711; EC 7.1.2.2): OTT_RS01830 (WP_012461068.1, 154 aa), OTT_RS01835 (WP_012461069.1, 165 aa)
  ATP + H2O + 4 H(+)(in) = ADP + phosphate + 5 H(+)(out)
- AtpE, FoF1-type ATP synthase, membrane subunit c/Archaeal/vacuolar-type H+-ATPase, subunit K (COG0636; EC 7.1.2.2): OTT_RS01840 (WP_011944645.1, 74 aa)
  ATP + H2O + 4 H(+)(in) = ADP + phosphate + 5 H(+)(out)
Not found in this genome: AtpI (COG3312), AtpZ (COG5336), Atp1 (COG5756), AtpR (COG5757)
